Pathway: Novobiocin biosynthesis - Bartonella tribocorum BM1374166
KEGG pathway btx00401
Organism: Bartonella tribocorum BM1374166 (Prokaryotes > Bacteria > Alphaproteobacteria > Bartonella)
Derived from the reference map by orthology, which does not show that the pathway is active here.
Class: Metabolism > Biosynthesis of other secondary metabolites

## Reactions
  L-Tyrosine <=> 3-(4-Hydroxyphenyl)pyruvate. L-Tyrosine + 2-Oxoglutarate <=> 3-(4-Hydroxyphenyl)pyruvate + L-Glutamate (R00734, EC 2.6.1.1). Catalysed by aspartate aminotransferase: aatA (BM1374166_00697).
  Prephenate => 3-(4-Hydroxyphenyl)pyruvate. Prephenate + NAD+ <=> 3-(4-Hydroxyphenyl)pyruvate + CO2 + NADH + H+ (R01728, EC 1.3.1.12). Catalysed by cyclohexadieny/prephenate dehydrogenase: tyrC (BM1374166_02242).
